Organism: Novosphingobium aromaticivorans DSM 12444. Proteins placed by automatic annotation (unreviewed entries).

Sub-pathway: formaldehyde from methylamine
Step 1 of 1: methylamine dehydrogenase (amicyanin) (EC 1.4.9.1). Genes: Saro_3821 (A4XFG9), Saro_1688 (Q2G7P5)
  2 oxidized [amicyanin] + methylamine + H2O = 2 reduced [amicyanin] + formaldehyde + NH4(+) + 2 H(+) [RHEA:30207]

Not placed at a step:
Other members. Genes: Saro_3819 (A4XFG7), Saro_3820 (A4XFG8), Saro_1686 (Q2G7P7)

Pathway: methylamine degradation (one-carbon metabolism) in Novosphingobium aromaticivorans DSM 12444.
